MapMan bin: Coenzyme metabolism > chlorophyll metabolism > chlorophyll biosynthesis > protochlorophyllide oxidoreductase (POR) activities
Species: Vanilla planifolia
Database: MapMan bin assignment (PLAZA 5.0)
Identifier: 7.13.1.4
Parent bin: Coenzyme metabolism > chlorophyll metabolism > chlorophyll biosynthesis
Child terms with annotated genes: Coenzyme metabolism > chlorophyll metabolism > chlorophyll biosynthesis > protochlorophyllide oxidoreductase (POR) activities > light-dependent POR (3); Coenzyme metabolism > chlorophyll metabolism > chlorophyll biosynthesis > protochlorophyllide oxidoreductase (POR) activities > light-dependent POR chaperone (CPP1) (2)

Coenzyme metabolism > chlorophyll metabolism > chlorophyll biosynthesis > protochlorophyllide oxidoreductase (POR) activities > light-dependent POR (3):
HPP92_007332 HPP92_022206 HPP92_022208

Coenzyme metabolism > chlorophyll metabolism > chlorophyll biosynthesis > protochlorophyllide oxidoreductase (POR) activities > light-dependent POR chaperone (CPP1) (2):
- HPP92_014462
- HPP92_019890
